Organism: Cyclobacterium amurskyense. Proteins placed by automatic annotation (unreviewed entries).

Member: 3-hydroxyacyl-CoA dehydrogenase (EC 1.1.1.35). Genes: CA2015_1721 (A0A0H4PAB9)
  a (3S)-3-hydroxyacyl-CoA + NAD(+) = a 3-oxoacyl-CoA + NADH + H(+) [RHEA:22432]

Pathway: fatty acid beta-oxidation (lipid metabolism) in Cyclobacterium amurskyense.
